A KEGG organism pathway
Organism: Streptomyces lunaelactis (Prokaryotes > Bacteria > Actinomycetota > Streptomyces)
Genes are placed on KEGG's reference pathway by orthology. The organism may not use every step.

## Genes
  SLUN_23950: preprotein translocase subunit SecY [K03076]
  SLUN_23755: preprotein translocase subunit SecE [K03073]
  SLUN_09335: preprotein translocase subunit SecG [K03075]
  secD (SLUN_06865): protein translocase subunit SecD [K03072]
  SLUN_06860: protein translocase subunit SecF [K03074]
  yajC (SLUN_06870): preprotein translocase subunit YajC [K03210]
  SLUN_14660: hypothetical protein [K03217]
  SLUN_19990: membrane protein insertase YidC [K03217]
  SLUN_15320: preprotein translocase subunit SecA [K03070; EC 7.4.2.8]
  SLUN_28370: signal recognition particle protein [K03106; EC 3.6.5.4]
  ffs (SLUN_18990): signal recognition particle sRNA small type [K01983]
  SLUN_28340: signal recognition particle-docking protein FtsY [K03110]
  SLUN_10445: hypothetical protein [K01551; EC 7.3.2.7, 7.3.-.-]
  SLUN_07615: twin-arginine translocase TatA/TatE family subunit [K03116]
  SLUN_26105: Sec-independent protein translocase TatB [K03117]
  tatC (SLUN_07610): twin-arginine translocase subunit TatC [K03118]
  lepB (SLUN_28415): signal peptidase I [K03100; EC 3.4.21.89]
  lepB (SLUN_28420): signal peptidase I [K03100; EC 3.4.21.89]
  lepB (SLUN_28425): signal peptidase I [K03100; EC 3.4.21.89]
  lepB (SLUN_28430): signal peptidase I [K03100; EC 3.4.21.89]
  SLUN_10140: signal peptidase II [K03101; EC 3.4.23.36]

The pathway described above: Protein export - Streptomyces lunaelactis
KEGG pathway slk03060
Class: Genetic Information Processing > Folding, sorting and degradation
